Target: Mrps18a
Organism: Rattus norvegicus (translated from human by orthology)
Identifier: F7FPP2

Regulation collected from pathway and interaction resources:
- Binding partners, no direction known: App [HINT, InnateDB; PMID 21244100, 21832049]